# Cell wall organisation > hemicellulose > xylan > biosynthesis > xylosyltransferase activities > xylosyltransferase (IRX14)

Organism: Amborella trichopoda
Source: MapMan bin assignment (PLAZA 5.0)

Genes assigned to this bin (1):
- ATR0762G014

Identifier: 21.2.2.1.3.3
Parent bin: Cell wall organisation > hemicellulose > xylan > biosynthesis > xylosyltransferase activities
